Phospholipid metabolism in Rhizobium sophorae

Class: Lipid metabolism. Proteins placed by automatic annotation (unreviewed entries).

Member: acyl phosphate:glycerol-3-phosphate acyltransferase (EC 2.3.1.275). Genes: plsY (G9X64_03780, A0A7Y3S243), plsY (G9X64_11195, A0A7Y3S4T9)
  an acyl phosphate + sn-glycerol 3-phosphate = a 1-acyl-sn-glycero-3-phosphate + phosphate [RHEA:34075]
Member: phosphate acyltransferase (EC 2.3.1.274). Genes: plsX (G9X64_10630, A0A7Y3S4L2)
  a fatty acyl-[ACP] + phosphate = an acyl phosphate + holo-[ACP] [RHEA:42292]
